Osmoregulated periplasmic glucan (OPG) biosynthesis in Halomonas korlensis

Class: Glycan metabolism. Proteins placed by automatic annotation (unreviewed entries).

Other members. Genes: SAMN04487955_102127 (A0A1I7FZY0), opgD (SAMN04487955_10437, A0A1I7H847)
